MapMan bin: Photosynthesis > photophosphorylation > photosystem II > assembly > LHCII-stabilizing factor  (SEP3)
Species: Oryza sativa Japonica Group
Database: MapMan bin assignment (MapMan store resource 541)
Identifier: 1.1.1.3.21
Parent bin: Photosynthesis > photophosphorylation > photosystem II > assembly

Genes assigned to this bin (1):
- LOC4328151 (light-harvesting complex-like protein 3 isotype 2, chloroplastic)
